Xylene degradation in Staphylococcus singaporensis
Subsystem of 2742142.6 (emmamglass/ProbioticsAndWomensHealth), a genome-scale metabolic model of Staphylococcus singaporensis. It holds 3 reactions and 3 genes.
The model file names no subsystems; reactions are grouped by the subsystem or pathway that their identifiers have in BiGG, VMH, KEGG or MetaCyc, so a group may be only a fragment of its pathway.
Gene identifiers with a prefix, such as sau:SA2310, appear to be sequence matches in KEGG and can belong to other species.

- 4-Methylcatechol + O2 → 2-Hydroxy-5-methyl-cis,cis-muconic semialdehyde + H+ in the cytosol. 4-Methylcatechol:oxygen 2,3-oxidoreductase(decyclizing) (EC 1.13.11.2), encoded by sau:SA2310 or suh:SAMSHR1132_10360.
- 3-Methylcatechol + O2 → 2-Hydroxy-6-oxo-hept-2,4-dienoate + H+ in the cytosol. 3-Methylcatechol:oxygen 2,3-oxidoreductase(decyclizing) (EC 1.13.11.2), encoded by sau:SA2310 or suh:SAMSHR1132_10360.
- 2-Hydroxy-5-methyl-cis,cis-muconate ⇌ 2-Oxo-5-methyl-cis-muconate in the cytosol. 2-Hydroxy-5-Methyl-Cis,Cis-Muconate 2-Oxo-5-Methyl-Cis-Muconate Isomerase (EC 5.3.2.-), encoded by suh:SAMSHR1132_12060.